# Protein modification > dephosphorylation > serine/threonine protein phosphatase superfamily > PPP Fe-Zn-dependent phosphatase families > PP7 phosphatase

Organism: Ostreococcus lucimarinus
Source: MapMan bin assignment (Mercator4 X4, Ensembl Plants 39)

Genes assigned to this bin (1):
- OSTLU_16331 (hypothetical protein)

Identifier: 18.10.1.1.6
Parent bin: Protein modification > dephosphorylation > serine/threonine protein phosphatase superfamily > PPP Fe-Zn-dependent phosphatase families
